Lipid metabolism > fatty acid biosynthesis > citrate shuttle > MPC pyruvate carrier complex
Trifolium pratense, MapMan bin assignment (PLAZA 5.0)

Identifier: 5.1.1.5
Parent bin: Lipid metabolism > fatty acid biosynthesis > citrate shuttle
Child terms with annotated genes: Lipid metabolism > fatty acid biosynthesis > citrate shuttle > MPC pyruvate carrier complex > component MPC1 (2); Lipid metabolism > fatty acid biosynthesis > citrate shuttle > MPC pyruvate carrier complex > component MPC2 (2)

Lipid metabolism > fatty acid biosynthesis > citrate shuttle > MPC pyruvate carrier complex > component MPC1 (2):
- TPR.G2446
- TPR.G38310

Lipid metabolism > fatty acid biosynthesis > citrate shuttle > MPC pyruvate carrier complex > component MPC2 (2):
TPR.G13102, TPR.G13067
